Gravitropism under normal or artificial gravity environments

Organism: Oryza meridionalis
Source: Plant Reactome R-OME-9826798; GO: gravitropism (GO:0009630)

Inferred computationally, by protein orthology, from the curated rice pathway; names of forms and residue numbers follow that pathway's proteins.

Part of: Responses to stimuli: abiotic stimuli and stresses
Child pathways:
- Regulation of seed germination and coleoptile growth under submergence and normal gravity environment
- Root gravitropism
- Shoot gravitropism: development, growth, and architecture of shoot in response to gravity

Genes (sub-pathways included) (114): OMERI01G02500, OMERI01G03800, OMERI01G05530, OMERI01G06090, OMERI01G09260, OMERI01G09700, OMERI01G18440, OMERI01G19300, OMERI01G21840, OMERI01G26370, OMERI01G26980, OMERI01G27440, OMERI01G27750, OMERI01G32840, OMERI01G34780, OMERI02G01240, OMERI02G01830, OMERI02G07060, OMERI02G10380, OMERI02G18870, OMERI02G21390, OMERI02G25360, OMERI02G25900, OMERI02G26970, OMERI02G26980, OMERI02G28090, OMERI02G28320, OMERI02G28870, OMERI02G30060, OMERI02G32080, OMERI02G35990, OMERI03G03240, OMERI03G03960, OMERI03G04020, OMERI03G04420, OMERI03G05880, OMERI03G06350, OMERI03G06990, OMERI03G07240, OMERI03G10250, OMERI03G12250, OMERI03G15020, OMERI03G15680, OMERI03G16060, OMERI03G20350, OMERI03G27910, OMERI03G28380, OMERI03G29420, OMERI03G29830, OMERI04G02160, OMERI04G07060, OMERI04G08450, OMERI04G17310, OMERI04G17420, OMERI04G20710, OMERI04G21470, OMERI04G21490, OMERI05G02200, OMERI05G02610, OMERI05G08530, OMERI05G10460, OMERI05G17590, OMERI05G18490, OMERI05G19500, OMERI05G20240, OMERI05G20970, OMERI05G23130, OMERI05G23200, OMERI05G23670, OMERI06G00990, OMERI06G01920, OMERI06G02490, OMERI06G03110, OMERI06G04150, OMERI06G04610, OMERI06G05090, OMERI06G09850, OMERI06G11750, OMERI06G16280, OMERI06G23500, OMERI06G24530, OMERI06G26780, OMERI06G27930, OMERI07G01180, OMERI07G02110, OMERI07G06990, OMERI07G10090, OMERI07G13440, OMERI07G21780, OMERI07G22780, OMERI08G00390, OMERI08G03930, OMERI08G05080, OMERI08G12650, OMERI08G12900, OMERI08G13930, OMERI08G17650, OMERI08G18550, OMERI09G03640, OMERI09G04750, OMERI09G09060, OMERI09G13930, OMERI10G03690, OMERI10G09160, OMERI10G10380, OMERI11G00310, OMERI11G01180, OMERI11G01380, OMERI11G11580, OMERI11G14820, OMERI12G00510, OMERI12G10580, OMERI12G13460, OMERI12G13760
Oryza sativa Japonica Group genes: CPK13, CPK5, RBOHE, RBOHF